# Arachidonic acid metabolism - Cotesia typhae
KEGG pathway ctyp00590
Organism: Cotesia typhae (Eukaryotes > Animals > Insects > Hymenoptera)
Derived from the reference map by orthology, which does not show that the pathway is active here.
Only part of this genome's gene assignments is listed here.
Class: Metabolism > Lipid metabolism

## Reactions
Phosphatidylcholine <=> Arachidonate. Phosphatidylcholine + H2O <=> 1-Acyl-sn-glycero-3-phosphocholine + Arachidonate (R01317, EC 3.1.1.4). Catalysed by secretory phospholipase A2: Gxivspla2 (141526624), 141534170.
Prostaglandin F2alpha => 15-Keto-prostaglandin F2alpha. Prostaglandin F2alpha + NAD+ <=> 15-Keto-prostaglandin F2alpha + NADH + H+ (R02683, EC 1.1.1.141). Catalysed by 15-hydroxyprostaglandin dehydrogenase (NAD): 141535346.
Prostaglandin H2 <=> Prostaglandin E2 (R02265, EC 5.3.99.3). Catalysed by microsomal prostaglandin-E synthase 2: Su(p) (141529164); cytosolic prostaglandin-E synthase: P23 (141526376).
Prostaglandin E2 => (5Z,13E)-11alpha-Hydroxy-9,15-dioxoprost-5,13-dienoate. Prostaglandin E2 + NAD+ <=> (5Z,13E)-11alpha-Hydroxy-9,15-dioxoprost-5,13-dienoate + NADH + H+ (R02580, EC 1.1.1.141). Catalysed by 15-hydroxyprostaglandin dehydrogenase (NAD): 141535346.
(5Z,13E)-11alpha-Hydroxy-9,15-dioxoprost-5,13-dienoate => (5Z)-11alpha-Hydroxy-9,15-dioxoprostanoate. (5Z)-11alpha-Hydroxy-9,15-dioxoprostanoate + NAD+ <=> (5Z,13E)-11alpha-Hydroxy-9,15-dioxoprost-5,13-dienoate + NADH + H+ (R04556, EC 1.3.1.48). Catalysed by prostaglandin reductase 1: 141526417, 141526424.
(5Z,13E)-11alpha-Hydroxy-9,15-dioxoprost-5,13-dienoate => (5Z)-11alpha-Hydroxy-9,15-dioxoprostanoate. (5Z)-11alpha-Hydroxy-9,15-dioxoprostanoate + NADP+ <=> (5Z,13E)-11alpha-Hydroxy-9,15-dioxoprost-5,13-dienoate + NADPH + H+ (R04557, EC 1.3.1.48). Catalysed by prostaglandin reductase 1: 141526417, 141526424.
Prostaglandin H2 <=> Prostaglandin D2 (R02266, EC 5.3.99.2). Catalysed by prostaglandin-H2 D-isomerase / glutathione transferase: Gsts4 (141530608), 141530869.
Leukotriene B4 => 12-Keto-leukotriene B4. Leukotriene B4 + NAD+ <=> 12-Keto-leukotriene B4 + H+ + NADH (R03863, EC 1.3.1.48). Catalysed by prostaglandin reductase 1: 141526417, 141526424.
Leukotriene B4 => 12-Keto-leukotriene B4. Leukotriene B4 + NADP+ <=> 12-Keto-leukotriene B4 + H+ + NADPH (R03864, EC 1.3.1.48). Catalysed by prostaglandin reductase 1: 141526417, 141526424.
Leukotriene C4 => Leukotriene D4. Leukotriene C4 + H2O <=> Leukotriene D4 + L-Glutamate (R09875, EC 3.4.19.14). Catalysed by gamma-glutamyltranspeptidase / glutathione hydrolase / leukotriene-C4 hydrolase: 141536309, 141536310, 141538513, 141538514.
